DTDP-L-rhamnose biosynthesis in Micrococcus flavus

Class: Carbohydrate biosynthesis. Proteins placed by automatic annotation (unreviewed entries).

Other members. Genes: BJ976_001630 (A0A4Y8X380)
